Phospholipid metabolism in Hucho hucho

Class: Lipid metabolism. Proteins placed by automatic annotation (unreviewed entries).

Member: 1-acylglycerophosphocholine O-acyltransferase (EC 2.3.1.23); 1-acylglycerol-3-phosphate O-acyltransferase (EC 2.3.1.51); 1-alkylglycerophosphocholine O-acetyltransferase (EC 2.3.1.67); plasmalogen synthase (EC 2.3.1.25). Genes: ENSHHUG00000039748.1 (A0A4W5Q4R4)
  a 1-acyl-sn-glycero-3-phosphocholine + an acyl-CoA = a 1,2-diacyl-sn-glycero-3-phosphocholine + CoA [RHEA:12937]
  1-hexadecanoyl-sn-glycero-3-phosphocholine + (9Z)-octadecenoyl-CoA = 1-hexadecanoyl-2-(9Z-octadecenoyl)-sn-glycero-3-phosphocholine + CoA [RHEA:35991]
  a 1-acyl-sn-glycero-3-phosphate + an acyl-CoA = a 1,2-diacyl-sn-glycero-3-phosphate + CoA [RHEA:19709]
  (9Z,12Z)-octadecadienoyl-CoA + 1-hexadecanoyl-sn-glycero-3-phosphocholine = 1-hexadecanoyl-2-(9Z,12Z-octadecadienoyl)-sn-glycero-3-phosphocholine + CoA [RHEA:35995]
  a 1-O-alkyl-sn-glycero-3-phosphocholine + acetyl-CoA = a 1-O-alkyl-2-acetyl-sn-glycero-3-phosphocholine + CoA [RHEA:18461]
  1-tetradecanoyl-sn-glycero-3-phosphocholine + hexadecanoyl-CoA = 1-tetradecanoyl-2-hexadecanoyl-sn-glycero-3-phosphocholine + CoA [RHEA:37655]
  1-dodecanoyl-sn-glycero-3-phosphocholine + hexadecanoyl-CoA = 1-dodecanoyl-2-hexadecanoyl-sn-glycero-3-phosphocholine + CoA [RHEA:37511]
  dodecanoyl-CoA + 1-hexadecanoyl-sn-glycero-3-phosphocholine = 1-hexadecanoyl-2-dodecanoyl-sn-glycero-3-phosphocholine + CoA [RHEA:37515]
  1-hexadecanoyl-sn-glycero-3-phosphocholine + hexadecanoyl-CoA = 1,2-dihexadecanoyl-sn-glycero-3-phosphocholine + CoA [RHEA:35983]
  1-hexadecanoyl-sn-glycero-3-phosphocholine + acetyl-CoA = 1-hexadecanoyl-2-acetyl-sn-glycero-3-phosphocholine + CoA [RHEA:37703]
  1-O-hexadecyl-sn-glycero-3-phosphocholine + acetyl-CoA = 1-O-hexadecyl-2-acetyl-sn-glycero-3-phosphocholine + CoA [RHEA:37719]
  a 1-O-(1Z-alkenyl)-sn-glycero-3-phosphocholine + an acyl-CoA = a 1-O-(1Z-alkenyl)-2-acyl-sn-glycero-3-phosphocholine + CoA [RHEA:10344]
  1-(9Z-octadecenoyl)-sn-glycero-3-phosphocholine + hexadecanoyl-CoA = 1-(9Z-octadecenoyl)-2-hexadecanoyl-sn-glycero-3-phosphocholine + CoA [RHEA:37383]
  1-octadecanoyl-sn-glycero-3-phosphocholine + hexadecanoyl-CoA = 1-octadecanoyl-2-hexadecanoyl-sn-glycero-3-phosphocholine + CoA [RHEA:37527]
  a 1-acyl-sn-glycero-3-phosphocholine + hexadecanoyl-CoA = 1-acyl-2-hexadecanoyl-sn-glycero-3-phosphocholine + CoA [RHEA:37803]
  (4Z,7Z,10Z,13Z,16Z,19Z)-docosahexaenoyl-CoA + 1-hexadecanoyl-sn-glycero-3-phosphocholine = 1-hexadecanoyl-2-(4Z,7Z,10Z,13Z,16Z,19Z-docosahexaenoyl)-sn-glycero-3-phosphocholine + CoA [RHEA:37475]
  1-acyl-sn-glycero-3-phospho-(1'-sn-glycerol) + an acyl-CoA = a 1,2-diacyl-sn-glycero-3-phospho-(1'-sn-glycerol) + CoA [RHEA:33203]
  eicosanoyl-CoA + 1-hexadecanoyl-sn-glycero-3-phosphocholine = 1-hexadecanoyl-2-eicosanoyl-sn-glycero-3-phosphocholine + CoA [RHEA:43264]
  1-hexadecanoyl-sn-glycero-3-phospho-(1'-sn-glycerol) + hexadecanoyl-CoA = 1,2-dihexadecanoyl-sn-glycero-3-phospho-(1'-sn-glycerol) + CoA [RHEA:35851]
  hexanoyl-CoA + 1-hexadecanoyl-sn-glycero-3-phosphocholine = 1-hexadecanoyl-2-hexanoyl-sn-glycero-3-phosphocholine + CoA [RHEA:37855]
  1-acyl-sn-glycero-3-phospho-(1'-sn-glycerol) + hexadecanoyl-CoA = 1-acyl-2-hexadecanoyl-sn-glycero-3-phospho-(1'-sn-glycerol) + CoA [RHEA:37807]
  a 1-acyl-sn-glycero-3-phosphate + hexadecanoyl-CoA = 1-acyl-2-hexadecanoyl-sn-glycero-3-phosphate + CoA [RHEA:33315]
  1-O-octadecyl-sn-glycero-3-phosphocholine + hexadecanoyl-CoA = 1-O-octadecyl-2-hexadecanoyl-sn-glycero-3-phosphocholine + CoA [RHEA:37839]
  1-eicosanoyl-sn-glycero-3-phosphocholine + hexadecanoyl-CoA = 1-eicosanoyl-2-hexadecanoyl-sn-glycero-3-phosphocholine + CoA [RHEA:37843]
  decanoyl-CoA + 1-hexadecanoyl-sn-glycero-3-phosphocholine = 1-hexadecanoyl-2-decanoyl-sn-glycero-3-phosphocholine + CoA [RHEA:37863]
  a 1-O-(1Z-alkenyl)-sn-glycero-3-phosphocholine + hexadecanoyl-CoA = 1-O-(1Z)-alkenyl-2-hexadecanoyl-sn-glycero-3-phosphocholine + CoA [RHEA:37819]
  1-O-hexadecyl-sn-glycero-3-phosphocholine + hexadecanoyl-CoA = 1-O-hexadecyl-2-hexadecanoyl-sn-glycero-3-phosphocholine + CoA [RHEA:37811]
  tetradecanoyl-CoA + 1-hexadecanoyl-sn-glycero-3-phosphocholine = 1-hexadecanoyl-2-tetradecanoyl-sn-glycero-3-phosphocholine + CoA [RHEA:37867]
  octanoyl-CoA + 1-hexadecanoyl-sn-glycero-3-phosphocholine = 1-hexadecanoyl-2-octanoyl-sn-glycero-3-phosphocholine + CoA [RHEA:37859]
Member: 1-acylglycerophosphocholine O-acyltransferase (EC 2.3.1.23); 1-acylglycerol-3-phosphate O-acyltransferase (EC 2.3.1.51); 1-alkylglycerophosphocholine O-acetyltransferase (EC 2.3.1.67); plasmalogen synthase (EC 2.3.1.25). Genes: ENSHHUG00000031409.1 (A0A4W5NJN6)
  a 1-acyl-sn-glycero-3-phosphocholine + an acyl-CoA = a 1,2-diacyl-sn-glycero-3-phosphocholine + CoA [RHEA:12937]
  1-hexadecanoyl-sn-glycero-3-phosphocholine + (9Z)-octadecenoyl-CoA = 1-hexadecanoyl-2-(9Z-octadecenoyl)-sn-glycero-3-phosphocholine + CoA [RHEA:35991]
  a 1-acyl-sn-glycero-3-phosphate + an acyl-CoA = a 1,2-diacyl-sn-glycero-3-phosphate + CoA [RHEA:19709]
  (9Z,12Z)-octadecadienoyl-CoA + 1-hexadecanoyl-sn-glycero-3-phosphocholine = 1-hexadecanoyl-2-(9Z,12Z-octadecadienoyl)-sn-glycero-3-phosphocholine + CoA [RHEA:35995]
  a 1-O-alkyl-sn-glycero-3-phosphocholine + acetyl-CoA = a 1-O-alkyl-2-acetyl-sn-glycero-3-phosphocholine + CoA [RHEA:18461]
  1-tetradecanoyl-sn-glycero-3-phosphocholine + hexadecanoyl-CoA = 1-tetradecanoyl-2-hexadecanoyl-sn-glycero-3-phosphocholine + CoA [RHEA:37655]
  1-dodecanoyl-sn-glycero-3-phosphocholine + hexadecanoyl-CoA = 1-dodecanoyl-2-hexadecanoyl-sn-glycero-3-phosphocholine + CoA [RHEA:37511]
  1-O-hexadecyl-sn-glycero-3-phosphocholine + acetyl-CoA = 1-O-hexadecyl-2-acetyl-sn-glycero-3-phosphocholine + CoA [RHEA:37719]
  dodecanoyl-CoA + 1-hexadecanoyl-sn-glycero-3-phosphocholine = 1-hexadecanoyl-2-dodecanoyl-sn-glycero-3-phosphocholine + CoA [RHEA:37515]
  1-(9Z-octadecenoyl)-sn-glycero-3-phosphocholine + hexadecanoyl-CoA = 1-(9Z-octadecenoyl)-2-hexadecanoyl-sn-glycero-3-phosphocholine + CoA [RHEA:37383]
  1-hexadecanoyl-sn-glycero-3-phosphocholine + acetyl-CoA = 1-hexadecanoyl-2-acetyl-sn-glycero-3-phosphocholine + CoA [RHEA:37703]
  1-hexadecanoyl-sn-glycero-3-phosphocholine + hexadecanoyl-CoA = 1,2-dihexadecanoyl-sn-glycero-3-phosphocholine + CoA [RHEA:35983]
  1-octadecanoyl-sn-glycero-3-phosphocholine + hexadecanoyl-CoA = 1-octadecanoyl-2-hexadecanoyl-sn-glycero-3-phosphocholine + CoA [RHEA:37527]
  a 1-O-(1Z-alkenyl)-sn-glycero-3-phosphocholine + an acyl-CoA = a 1-O-(1Z-alkenyl)-2-acyl-sn-glycero-3-phosphocholine + CoA [RHEA:10344]
  a 1-acyl-sn-glycero-3-phosphocholine + hexadecanoyl-CoA = 1-acyl-2-hexadecanoyl-sn-glycero-3-phosphocholine + CoA [RHEA:37803]
  (4Z,7Z,10Z,13Z,16Z,19Z)-docosahexaenoyl-CoA + 1-hexadecanoyl-sn-glycero-3-phosphocholine = 1-hexadecanoyl-2-(4Z,7Z,10Z,13Z,16Z,19Z-docosahexaenoyl)-sn-glycero-3-phosphocholine + CoA [RHEA:37475]
  1-acyl-sn-glycero-3-phospho-(1'-sn-glycerol) + an acyl-CoA = a 1,2-diacyl-sn-glycero-3-phospho-(1'-sn-glycerol) + CoA [RHEA:33203]
  1-acyl-sn-glycero-3-phospho-(1'-sn-glycerol) + hexadecanoyl-CoA = 1-acyl-2-hexadecanoyl-sn-glycero-3-phospho-(1'-sn-glycerol) + CoA [RHEA:37807]
  a 1-O-(1Z-alkenyl)-sn-glycero-3-phosphocholine + hexadecanoyl-CoA = 1-O-(1Z)-alkenyl-2-hexadecanoyl-sn-glycero-3-phosphocholine + CoA [RHEA:37819]
  1-hexadecanoyl-sn-glycero-3-phospho-(1'-sn-glycerol) + hexadecanoyl-CoA = 1,2-dihexadecanoyl-sn-glycero-3-phospho-(1'-sn-glycerol) + CoA [RHEA:35851]
  hexanoyl-CoA + 1-hexadecanoyl-sn-glycero-3-phosphocholine = 1-hexadecanoyl-2-hexanoyl-sn-glycero-3-phosphocholine + CoA [RHEA:37855]
  tetradecanoyl-CoA + 1-hexadecanoyl-sn-glycero-3-phosphocholine = 1-hexadecanoyl-2-tetradecanoyl-sn-glycero-3-phosphocholine + CoA [RHEA:37867]
  eicosanoyl-CoA + 1-hexadecanoyl-sn-glycero-3-phosphocholine = 1-hexadecanoyl-2-eicosanoyl-sn-glycero-3-phosphocholine + CoA [RHEA:43264]
  a 1-acyl-sn-glycero-3-phosphate + hexadecanoyl-CoA = 1-acyl-2-hexadecanoyl-sn-glycero-3-phosphate + CoA [RHEA:33315]
  1-O-hexadecyl-sn-glycero-3-phosphocholine + hexadecanoyl-CoA = 1-O-hexadecyl-2-hexadecanoyl-sn-glycero-3-phosphocholine + CoA [RHEA:37811]
  decanoyl-CoA + 1-hexadecanoyl-sn-glycero-3-phosphocholine = 1-hexadecanoyl-2-decanoyl-sn-glycero-3-phosphocholine + CoA [RHEA:37863]
  octanoyl-CoA + 1-hexadecanoyl-sn-glycero-3-phosphocholine = 1-hexadecanoyl-2-octanoyl-sn-glycero-3-phosphocholine + CoA [RHEA:37859]
  1-O-octadecyl-sn-glycero-3-phosphocholine + hexadecanoyl-CoA = 1-O-octadecyl-2-hexadecanoyl-sn-glycero-3-phosphocholine + CoA [RHEA:37839]
  1-eicosanoyl-sn-glycero-3-phosphocholine + hexadecanoyl-CoA = 1-eicosanoyl-2-hexadecanoyl-sn-glycero-3-phosphocholine + CoA [RHEA:37843]
Member: phosphatidate phosphatase (EC 3.1.3.4); diacylglycerol diphosphate phosphatase (EC 3.6.1.75); 2-lysophosphatidate phosphatase (EC 3.1.3.106). Genes: ENSHHUG00000026621.1 (A0A4W5MWI2)
  a 1,2-diacyl-sn-glycero-3-phosphate + H2O = a 1,2-diacyl-sn-glycerol + phosphate [RHEA:27429]
  sphing-4-enine 1-phosphate + H2O = sphing-4-enine + phosphate [RHEA:27518]
  an N-acylsphing-4-enine 1-phosphate + H2O = an N-acylsphing-4-enine + phosphate [RHEA:33743]
  (9Z)-octadecenoyl-sn-glycero-3-phosphate + H2O = (9Z-octadecenoyl)-glycerol + phosphate [RHEA:50884]
  N-(octanoyl)-sphing-4-enine-1-phosphate + H2O = N-octanoylsphing-4-enine + phosphate [RHEA:62040]
  N-(9Z-octadecenoyl)-ethanolamine phosphate + H2O = N-(9Z-octadecenoyl) ethanolamine + phosphate [RHEA:62160]
  1,2-dihexadecanoyl-sn-glycero-3-phosphate + H2O = 1,2-dihexadecanoyl-sn-glycerol + phosphate [RHEA:43236]
  1,2-di-(9Z-octadecenoyl)-sn-glycero-3-phosphate + H2O = 1,2-di-(9Z-octadecenoyl)-sn-glycerol + phosphate [RHEA:43244]
  a monoacyl-sn-glycero-3-phosphate + H2O = a monoacylglycerol + phosphate [RHEA:46736]
  a 1,2-diacyl-sn-glycerol 3-diphosphate + H2O = a 1,2-diacyl-sn-glycero-3-phosphate + phosphate + H(+) [RHEA:27449]
  1-(9Z-octadecenoyl)-sn-glycero-3-phosphate + H2O = 1-(9Z-octadecenoyl)-sn-glycerol + phosphate [RHEA:39835]
  1-hexadecanoyl-2-(9Z-octadecenoyl)-sn-glycero-3-phosphate + H2O = 1-hexadecanoyl-2-(9Z-octadecenoyl)-sn-glycerol + phosphate [RHEA:41255]
  a 1-acyl-sn-glycero-3-phosphate + H2O = a 1-acyl-sn-glycerol + phosphate [RHEA:33155]
Member: phosphatidate phosphatase (EC 3.1.3.4); diacylglycerol diphosphate phosphatase (EC 3.6.1.75); 2-lysophosphatidate phosphatase (EC 3.1.3.106). Genes: ENSHHUG00000006964.1 (A0A4W5K6C5)
  a 1,2-diacyl-sn-glycero-3-phosphate + H2O = a 1,2-diacyl-sn-glycerol + phosphate [RHEA:27429]
  sphing-4-enine 1-phosphate + H2O = sphing-4-enine + phosphate [RHEA:27518]
  N-(octanoyl)-sphing-4-enine-1-phosphate + H2O = N-octanoylsphing-4-enine + phosphate [RHEA:62040]
  a monoacyl-sn-glycero-3-phosphate + H2O = a monoacylglycerol + phosphate [RHEA:46736]
  1,2-di-(9Z-octadecenoyl)-sn-glycero-3-phosphate + H2O = 1,2-di-(9Z-octadecenoyl)-sn-glycerol + phosphate [RHEA:43244]
  1,2-dihexadecanoyl-sn-glycero-3-phosphate + H2O = 1,2-dihexadecanoyl-sn-glycerol + phosphate [RHEA:43236]
  (9Z)-octadecenoyl-sn-glycero-3-phosphate + H2O = (9Z-octadecenoyl)-glycerol + phosphate [RHEA:50884]
  N-(9Z-octadecenoyl)-ethanolamine phosphate + H2O = N-(9Z-octadecenoyl) ethanolamine + phosphate [RHEA:62160]
  an N-acylsphing-4-enine 1-phosphate + H2O = an N-acylsphing-4-enine + phosphate [RHEA:33743]
  1-(9Z-octadecenoyl)-sn-glycero-3-phosphate + H2O = 1-(9Z-octadecenoyl)-sn-glycerol + phosphate [RHEA:39835]
  a 1,2-diacyl-sn-glycerol 3-diphosphate + H2O = a 1,2-diacyl-sn-glycero-3-phosphate + phosphate + H(+) [RHEA:27449]
  a 1-acyl-sn-glycero-3-phosphate + H2O = a 1-acyl-sn-glycerol + phosphate [RHEA:33155]
  1-hexadecanoyl-2-(9Z-octadecenoyl)-sn-glycero-3-phosphate + H2O = 1-hexadecanoyl-2-(9Z-octadecenoyl)-sn-glycerol + phosphate [RHEA:41255]
Member: phosphatidate phosphatase (EC 3.1.3.4); diacylglycerol diphosphate phosphatase (EC 3.6.1.75); 2-lysophosphatidate phosphatase (EC 3.1.3.106). Genes: ENSHHUG00000011972.1 (A0A4W5KRH9)
  a 1,2-diacyl-sn-glycero-3-phosphate + H2O = a 1,2-diacyl-sn-glycerol + phosphate [RHEA:27429]
  sphing-4-enine 1-phosphate + H2O = sphing-4-enine + phosphate [RHEA:27518]
  N-(9Z-octadecenoyl)-ethanolamine phosphate + H2O = N-(9Z-octadecenoyl) ethanolamine + phosphate [RHEA:62160]
  (9Z)-octadecenoyl-sn-glycero-3-phosphate + H2O = (9Z-octadecenoyl)-glycerol + phosphate [RHEA:50884]
  an N-acylsphing-4-enine 1-phosphate + H2O = an N-acylsphing-4-enine + phosphate [RHEA:33743]
  N-(octanoyl)-sphing-4-enine-1-phosphate + H2O = N-octanoylsphing-4-enine + phosphate [RHEA:62040]
  a monoacyl-sn-glycero-3-phosphate + H2O = a monoacylglycerol + phosphate [RHEA:46736]
  1,2-dihexadecanoyl-sn-glycero-3-phosphate + H2O = 1,2-dihexadecanoyl-sn-glycerol + phosphate [RHEA:43236]
  1,2-di-(9Z-octadecenoyl)-sn-glycero-3-phosphate + H2O = 1,2-di-(9Z-octadecenoyl)-sn-glycerol + phosphate [RHEA:43244]
  1-(9Z-octadecenoyl)-sn-glycero-3-phosphate + H2O = 1-(9Z-octadecenoyl)-sn-glycerol + phosphate [RHEA:39835]
  a 1,2-diacyl-sn-glycerol 3-diphosphate + H2O = a 1,2-diacyl-sn-glycero-3-phosphate + phosphate + H(+) [RHEA:27449]
  1-hexadecanoyl-2-(9Z-octadecenoyl)-sn-glycero-3-phosphate + H2O = 1-hexadecanoyl-2-(9Z-octadecenoyl)-sn-glycerol + phosphate [RHEA:41255]
  a 1-acyl-sn-glycero-3-phosphate + H2O = a 1-acyl-sn-glycerol + phosphate [RHEA:33155]
Member: phosphatidate phosphatase (EC 3.1.3.4); diacylglycerol diphosphate phosphatase (EC 3.6.1.75); 2-lysophosphatidate phosphatase (EC 3.1.3.106). Genes: ENSHHUG00000011972.1 (A0A4W5L5A7)
  a 1,2-diacyl-sn-glycero-3-phosphate + H2O = a 1,2-diacyl-sn-glycerol + phosphate [RHEA:27429]
  1,2-di-(9Z-octadecenoyl)-sn-glycero-3-phosphate + H2O = 1,2-di-(9Z-octadecenoyl)-sn-glycerol + phosphate [RHEA:43244]
  N-(9Z-octadecenoyl)-ethanolamine phosphate + H2O = N-(9Z-octadecenoyl) ethanolamine + phosphate [RHEA:62160]
  1,2-dihexadecanoyl-sn-glycero-3-phosphate + H2O = 1,2-dihexadecanoyl-sn-glycerol + phosphate [RHEA:43236]
  an N-acylsphing-4-enine 1-phosphate + H2O = an N-acylsphing-4-enine + phosphate [RHEA:33743]
  a monoacyl-sn-glycero-3-phosphate + H2O = a monoacylglycerol + phosphate [RHEA:46736]
  sphing-4-enine 1-phosphate + H2O = sphing-4-enine + phosphate [RHEA:27518]
  (9Z)-octadecenoyl-sn-glycero-3-phosphate + H2O = (9Z-octadecenoyl)-glycerol + phosphate [RHEA:50884]
  N-(octanoyl)-sphing-4-enine-1-phosphate + H2O = N-octanoylsphing-4-enine + phosphate [RHEA:62040]
  1-(9Z-octadecenoyl)-sn-glycero-3-phosphate + H2O = 1-(9Z-octadecenoyl)-sn-glycerol + phosphate [RHEA:39835]
  a 1,2-diacyl-sn-glycerol 3-diphosphate + H2O = a 1,2-diacyl-sn-glycero-3-phosphate + phosphate + H(+) [RHEA:27449]
  a 1-acyl-sn-glycero-3-phosphate + H2O = a 1-acyl-sn-glycerol + phosphate [RHEA:33155]
  1-hexadecanoyl-2-(9Z-octadecenoyl)-sn-glycero-3-phosphate + H2O = 1-hexadecanoyl-2-(9Z-octadecenoyl)-sn-glycerol + phosphate [RHEA:41255]
Member: phosphatidate phosphatase (EC 3.1.3.4); diacylglycerol diphosphate phosphatase (EC 3.6.1.75); 2-lysophosphatidate phosphatase (EC 3.1.3.106). Genes: ENSHHUG00000006964.1 (A0A4W5K6B6)
  a 1,2-diacyl-sn-glycero-3-phosphate + H2O = a 1,2-diacyl-sn-glycerol + phosphate [RHEA:27429]
  (9Z)-octadecenoyl-sn-glycero-3-phosphate + H2O = (9Z-octadecenoyl)-glycerol + phosphate [RHEA:50884]
  sphing-4-enine 1-phosphate + H2O = sphing-4-enine + phosphate [RHEA:27518]
  N-(octanoyl)-sphing-4-enine-1-phosphate + H2O = N-octanoylsphing-4-enine + phosphate [RHEA:62040]
  1,2-di-(9Z-octadecenoyl)-sn-glycero-3-phosphate + H2O = 1,2-di-(9Z-octadecenoyl)-sn-glycerol + phosphate [RHEA:43244]
  N-(9Z-octadecenoyl)-ethanolamine phosphate + H2O = N-(9Z-octadecenoyl) ethanolamine + phosphate [RHEA:62160]
  an N-acylsphing-4-enine 1-phosphate + H2O = an N-acylsphing-4-enine + phosphate [RHEA:33743]
  1,2-dihexadecanoyl-sn-glycero-3-phosphate + H2O = 1,2-dihexadecanoyl-sn-glycerol + phosphate [RHEA:43236]
  a monoacyl-sn-glycero-3-phosphate + H2O = a monoacylglycerol + phosphate [RHEA:46736]
  a 1,2-diacyl-sn-glycerol 3-diphosphate + H2O = a 1,2-diacyl-sn-glycero-3-phosphate + phosphate + H(+) [RHEA:27449]
  1-(9Z-octadecenoyl)-sn-glycero-3-phosphate + H2O = 1-(9Z-octadecenoyl)-sn-glycerol + phosphate [RHEA:39835]
  1-hexadecanoyl-2-(9Z-octadecenoyl)-sn-glycero-3-phosphate + H2O = 1-hexadecanoyl-2-(9Z-octadecenoyl)-sn-glycerol + phosphate [RHEA:41255]
  a 1-acyl-sn-glycero-3-phosphate + H2O = a 1-acyl-sn-glycerol + phosphate [RHEA:33155]
Member: phosphatidate phosphatase (EC 3.1.3.4); diacylglycerol diphosphate phosphatase (EC 3.6.1.75); 2-lysophosphatidate phosphatase (EC 3.1.3.106). Genes: ENSHHUG00000042687.1 (A0A4W5QJX9)
  a 1,2-diacyl-sn-glycero-3-phosphate + H2O = a 1,2-diacyl-sn-glycerol + phosphate [RHEA:27429]
  N-(octanoyl)-sphing-4-enine-1-phosphate + H2O = N-octanoylsphing-4-enine + phosphate [RHEA:62040]
  sphing-4-enine 1-phosphate + H2O = sphing-4-enine + phosphate [RHEA:27518]
  1,2-dihexadecanoyl-sn-glycero-3-phosphate + H2O = 1,2-dihexadecanoyl-sn-glycerol + phosphate [RHEA:43236]
  N-(9Z-octadecenoyl)-ethanolamine phosphate + H2O = N-(9Z-octadecenoyl) ethanolamine + phosphate [RHEA:62160]
  1,2-di-(9Z-octadecenoyl)-sn-glycero-3-phosphate + H2O = 1,2-di-(9Z-octadecenoyl)-sn-glycerol + phosphate [RHEA:43244]
  (9Z)-octadecenoyl-sn-glycero-3-phosphate + H2O = (9Z-octadecenoyl)-glycerol + phosphate [RHEA:50884]
  an N-acylsphing-4-enine 1-phosphate + H2O = an N-acylsphing-4-enine + phosphate [RHEA:33743]
  a monoacyl-sn-glycero-3-phosphate + H2O = a monoacylglycerol + phosphate [RHEA:46736]
  1-(9Z-octadecenoyl)-sn-glycero-3-phosphate + H2O = 1-(9Z-octadecenoyl)-sn-glycerol + phosphate [RHEA:39835]
  a 1,2-diacyl-sn-glycerol 3-diphosphate + H2O = a 1,2-diacyl-sn-glycero-3-phosphate + phosphate + H(+) [RHEA:27449]
  1-hexadecanoyl-2-(9Z-octadecenoyl)-sn-glycero-3-phosphate + H2O = 1-hexadecanoyl-2-(9Z-octadecenoyl)-sn-glycerol + phosphate [RHEA:41255]
  a 1-acyl-sn-glycero-3-phosphate + H2O = a 1-acyl-sn-glycerol + phosphate [RHEA:33155]
Member: phosphatidate phosphatase (EC 3.1.3.4); diacylglycerol diphosphate phosphatase (EC 3.6.1.75); 2-lysophosphatidate phosphatase (EC 3.1.3.106). Genes: ENSHHUG00000011972.1 (A0A4W5L2V6)
  a 1,2-diacyl-sn-glycero-3-phosphate + H2O = a 1,2-diacyl-sn-glycerol + phosphate [RHEA:27429]
  N-(octanoyl)-sphing-4-enine-1-phosphate + H2O = N-octanoylsphing-4-enine + phosphate [RHEA:62040]
  a monoacyl-sn-glycero-3-phosphate + H2O = a monoacylglycerol + phosphate [RHEA:46736]
  sphing-4-enine 1-phosphate + H2O = sphing-4-enine + phosphate [RHEA:27518]
  1,2-di-(9Z-octadecenoyl)-sn-glycero-3-phosphate + H2O = 1,2-di-(9Z-octadecenoyl)-sn-glycerol + phosphate [RHEA:43244]
  an N-acylsphing-4-enine 1-phosphate + H2O = an N-acylsphing-4-enine + phosphate [RHEA:33743]
  N-(9Z-octadecenoyl)-ethanolamine phosphate + H2O = N-(9Z-octadecenoyl) ethanolamine + phosphate [RHEA:62160]
  1,2-dihexadecanoyl-sn-glycero-3-phosphate + H2O = 1,2-dihexadecanoyl-sn-glycerol + phosphate [RHEA:43236]
  (9Z)-octadecenoyl-sn-glycero-3-phosphate + H2O = (9Z-octadecenoyl)-glycerol + phosphate [RHEA:50884]
  1-(9Z-octadecenoyl)-sn-glycero-3-phosphate + H2O = 1-(9Z-octadecenoyl)-sn-glycerol + phosphate [RHEA:39835]
  a 1,2-diacyl-sn-glycerol 3-diphosphate + H2O = a 1,2-diacyl-sn-glycero-3-phosphate + phosphate + H(+) [RHEA:27449]
  1-hexadecanoyl-2-(9Z-octadecenoyl)-sn-glycero-3-phosphate + H2O = 1-hexadecanoyl-2-(9Z-octadecenoyl)-sn-glycerol + phosphate [RHEA:41255]
  a 1-acyl-sn-glycero-3-phosphate + H2O = a 1-acyl-sn-glycerol + phosphate [RHEA:33155]
Member: phosphatidate phosphatase (EC 3.1.3.4); diacylglycerol diphosphate phosphatase (EC 3.6.1.75); 2-lysophosphatidate phosphatase (EC 3.1.3.106). Genes: ENSHHUG00000026621.1 (A0A4W5MZW4)
  a 1,2-diacyl-sn-glycero-3-phosphate + H2O = a 1,2-diacyl-sn-glycerol + phosphate [RHEA:27429]
  N-(9Z-octadecenoyl)-ethanolamine phosphate + H2O = N-(9Z-octadecenoyl) ethanolamine + phosphate [RHEA:62160]
  1,2-dihexadecanoyl-sn-glycero-3-phosphate + H2O = 1,2-dihexadecanoyl-sn-glycerol + phosphate [RHEA:43236]
  a monoacyl-sn-glycero-3-phosphate + H2O = a monoacylglycerol + phosphate [RHEA:46736]
  1,2-di-(9Z-octadecenoyl)-sn-glycero-3-phosphate + H2O = 1,2-di-(9Z-octadecenoyl)-sn-glycerol + phosphate [RHEA:43244]
  (9Z)-octadecenoyl-sn-glycero-3-phosphate + H2O = (9Z-octadecenoyl)-glycerol + phosphate [RHEA:50884]
  sphing-4-enine 1-phosphate + H2O = sphing-4-enine + phosphate [RHEA:27518]
  N-(octanoyl)-sphing-4-enine-1-phosphate + H2O = N-octanoylsphing-4-enine + phosphate [RHEA:62040]
  an N-acylsphing-4-enine 1-phosphate + H2O = an N-acylsphing-4-enine + phosphate [RHEA:33743]
  a 1,2-diacyl-sn-glycerol 3-diphosphate + H2O = a 1,2-diacyl-sn-glycero-3-phosphate + phosphate + H(+) [RHEA:27449]
  1-(9Z-octadecenoyl)-sn-glycero-3-phosphate + H2O = 1-(9Z-octadecenoyl)-sn-glycerol + phosphate [RHEA:39835]
  1-hexadecanoyl-2-(9Z-octadecenoyl)-sn-glycero-3-phosphate + H2O = 1-hexadecanoyl-2-(9Z-octadecenoyl)-sn-glycerol + phosphate [RHEA:41255]
  a 1-acyl-sn-glycero-3-phosphate + H2O = a 1-acyl-sn-glycerol + phosphate [RHEA:33155]
Other members. Genes: ENSHHUG00000004398.1 (A0A4W5K9C5), ENSHHUG00000024611.1 (A0A4W5MPF8), ENSHHUG00000028445.1 (A0A4W5N7N7), ENSHHUG00000031170.1 (A0A4W5NRA8), ENSHHUG00000031409.1 (A0A4W5NTE9), ENSHHUG00000036749.1 (A0A4W5PBZ2), ENSHHUG00000037250.1 (A0A4W5PN12), ENSHHUG00000039748.1 (A0A4W5Q0T0), ENSHHUG00000051888.1 (A0A4W5RMC8)
